EMBL GEMs Trabulsiella odontotermitis TbO2 3, a genome-scale metabolic model of Trabulsiella odontotermitis TbO2 3: subsystems with one or two reactions
The model file names no subsystems; reactions are grouped by the subsystem or pathway that their identifiers have in BiGG, VMH, KEGG or MetaCyc, so a group may be only a fragment of its pathway.

Glycolysis
- ATP + 2 H+ + 2-Dehydro-D-gluconate -> ADP + 6-Phospho-2-dehydro-D-gluconate in the cytosol. Dehydrogluconokinase (EC 2.7.1.13), encoded by WP_054177981.1.
- NADPH + 6-Phospho-2-dehydro-D-gluconate <-> 6-Phospho-D-gluconate + 2 H+ + NADP+ in the cytosol. Phosphogluconate 2 dehydrogenase (EC 1.1.1.43), encoded by WP_054180901.1.

Benzoate degradation
- CoA + 3-Oxoadipyl-CoA -> Acetyl-CoA + Succinyl-CoA in the cytosol. 3-oxoadipyl-CoA thiolase (EC 2.3.1.174), encoded by WP_054177569.1 or WP_054180047.1.

Urea cycle and metabolism of amino groups
- 4-Aminobutanal + H2O + NADP+ -> 4-Aminobutanoate + 2 H+ + NADPH in the cytosol. 4-Aminobutyraldehyde:NAD+ oxidoreductase (EC 1.2.1.3), encoded by WP_054179371.1.

Fatty Acid Degradation
- H+ + Trans-Hex-2-enoyl-CoA + NADH -> Hexanoyl-CoA (n-C6:0CoA) + NAD+ in the cytosol. Acyl-CoA dehydrogenase (hexanoyl-CoA) (EC 1.3.1.44), encoded by WP_054180553.1.

Vitamins and Cofactor Biosynthesis
- CoA + H2O -> 2 H+ + Pantetheine 4'-phosphate + Adenosine 3',5'-bisphosphate in the cytosol. Acyl Carrier Protein Synthase (EC 3.6.1.-), encoded by WP_054180610.1.

Redox Metabolism
- Formaldehyde + H2O + NAD+ -> Formate + 2 H+ + NADH in the cytosol. Aldehyde dehydrogenase  formaldehyde  NAD (EC 1.2.1.46), encoded by WP_054180114.1.

Sulfur metabolism
- Aminoacetaldehyde + H2O + NAD+ -> Glycine + 2 H+ + NADH in the cytosol. Aminoacetaldehyde oxidation, encoded by WP_054179371.1.
- 5 H+ + 3 NADPH + Sulfite -> 3 H2O + Hydrogen sulfide + 3 NADP+ in the cytosol. Sulfite reductase (NADPH2) (EC 1.8.1.2), encoded by WP_054177623.1 and WP_054177624.1.

ARG transport
- Ornithine [cytosol] + L-Arginine [extracellular space] <-> L-Arginine [cytosol] + Ornithine [extracellular space]. Arginine/ornithine antiporter, encoded by WP_054178155.1 or WP_054180181.1.

Alternate Carbon and Nitrogen source, Amines and Polyamines Metabolism
- Betaine aldehyde + H2O + NADP+ -> Glycine betaine + 2 H+ + NADPH in the cytosol. Betaine-aldehyde dehydrogenase (EC 1.2.1.8), encoded by WP_054179829.1.
- H2O + Choline sulfate -> Choline + H+ + Sulfate in the cytosol. CHOLINE-SULFATASE-RXN (EC 3.1.6.6), encoded by WP_054178085.1.

Butanoate metabolism
- NAD+ + R R 2 3 Butanediol <-> H+ + NADH + R Acetoin in the cytosol. R R  butanediol dehydrogenase (EC 1.1.1.4), encoded by WP_054177540.1.
- CO2 + H2O <-> H+ + Bicarbonate in the cytosol. HCO3 equilibration reaction (EC 4.2.1.1), encoded by WP_054178395.1 or WP_054179502.1 (can also be spontaneous).

Aromatic Compounds Degradation, Toluene Pathway
- O2 + Catechol -> 2-Hydroxymuconate semialdehyde in the cytosol. Catechol 2 3 dioxygenase (EC 1.13.11.2), no gene assigned.
- H2O + 2-Hydroxymuconate semialdehyde -> Formate + 2 H+ + 2-Oxopent-4-enoate in the cytosol. 2 hydroxymuconic semi aldehyde (EC 3.7.1.9), encoded by WP_054179908.1.

Cellulose Metabolism
- Phosphate + Cellobiose <-> D-Glucose 1-phosphate + D-Glucose in the cytosol. Cellobiose phosphorylase (EC 2.4.1.20), no gene assigned.

Other Amino Acid Metabolism
- Choline + NAD+ -> Betaine aldehyde + H+ + NADH in the cytosol. Choline dehydrogenase (EC 1.1.1.1), encoded by WP_054179828.1 or WP_054180937.1 or WP_054181341.1 or WP_081005625.1.

Nucleotides
- CMP + CTP <-> 2 CDP in the cytosol. Adenylate kinase, encoded by WP_054180419.1.
- CTP + DCMP <-> CDP + DCDP in the cytosol. Adenylate kinase, encoded by WP_054180419.1.

Nucleotide Metabolism
- ATP + Ammonium + UTP -> ADP + CTP + 2 H+ + Phosphate in the cytosol. CTP synthase  NH3 (EC 6.3.4.2), encoded by WP_054178563.1.
- H+ + H2O + 5-Methylcytosine <-> Ammonium + Thymine in the cytosol. 5-Methylcytosine aminohydrolase (EC 3.5.4.1), encoded by WP_072171007.1.

Secondary transporters
- 2-Dehydro-3-deoxy-D-gluconate [extracellular space] + H+ [extracellular space] <-> 2-Dehydro-3-deoxy-D-gluconate [cytosol] + H+ [cytosol]. 2-dehydro-3-deoxy-D-gluconate transport via proton symport, reversible, encoded by WP_054178384.1 or WP_054180929.1.
- H+ [extracellular space] + D-Sorbitol [extracellular space] -> H+ [cytosol] + D-Sorbitol [cytosol]. D sorbitol transport in via proton symport, encoded by WP_054178377.1.

Phenylacetyl-CoA pathway
- CoA + 2 H2O + 1,2-Dihydroxy-1,2-dihydrophenylacetyl-CoA -> (3S)-3-Hydroxyadipyl-CoA + Acetyl-CoA + H+ + H2 in the cytosol. 1,2-Dihydroxy-1,2-dihydrophenylacetyl-CoA Hydratase/Isomerase/Ketothiolase complex, encoded by WP_054180039.1 and WP_054180044.1 and WP_054180047.1.

Phosphate and sulfur
- Methanesulfonate + O2 + Flavin mononucleotide reduced -> Formaldehyde + FMN + H+ + H2O + Sulfite in the cytosol. FmnRD dependent monooxygenase  methanesulfonate, no gene assigned.
- 4 H+ + 3 NADPH + Sulfite -> 3 H2O + Hydrogen sulfide + 3 NADP+ in the cytosol. Sulfite reductase  NADPH2 (EC 1.8.1.2), encoded by WP_054178120.1.

Energy Metabolism
- 2 Fe3+ [extracellular space] + Ubiquinol [cytosol] -> 2 Fe2+ [extracellular space] + 2 H+ [extracellular space] + Ubiquinone [cytosol]. Quinon:iron(III) oxidoreductase, no gene assigned.
- 2 H+ [cytosol] + H2 [cytosol] + Menaquinone 8 [cytosol] -> Menaquinol 8 [cytosol] + 2 H+ [extracellular space]. Hydrogenase (menaquinone8: 2 protons), encoded by WP_054178750.1 and WP_054178753.1.

Starch and sucrose metabolism
- H2O + Alpha,alpha'-Trehalose 6-phosphate -> D-Fructose + D-Glucose 6-phosphate in the cytosol. Beta-fructofuranosidase, encoded by WP_054181044.1.
- H2O + Trehalose -> 2 D-Glucose in the extracellular space. Alpha,alpha-trehalase (EC 3.2.1.28), encoded by WP_054180582.1.

Iron uptake and metabolism
- 2 Flavodoxin semi oxidized + NADPH -> 2 Flavodoxin reduced + H+ + NADP+ in the cytosol. Flavodoxin reductase (NADPH), encoded by WP_054177493.1 and WP_054178056.1.

Membrane bioenergetics
- FMN + H+ + NADPH -> NADP+ + Flavin mononucleotide reduced in the cytosol. FMN reductase  NADPH dependent, encoded by WP_054180231.1.

Central Metabolism
- H+ + NADPH + Succinic semialdehyde <-> Gamma-hydroxybutyrate + NADP+ in the cytosol. Gamma-hydroxybutyrate dehydrogenase (NADPH) (EC 1.1.1.-, 1.1.1.), encoded by WP_054178759.1.
- Myo-Inositol + NAD+ -> H+ + NADH + 2-Inosose in the cytosol. Inositol 2-dehydrogenase (EC 1.1.1.18), encoded by WP_054179631.1.

Glyoxylate and dicarboxylate metabolism
- Glycolate + O2 -> Glyoxylate + Hydrogen peroxide in the cytosol. Glycolate oxidase (EC 1.1.3.15), encoded by WP_054180812.1.
- Glyoxylate + H2O + NAD+ -> 2 H+ + NADH + Oxalate in the cytosol. Glyoxylate oxidase, encoded by WP_054179371.1.

Glutathione metabolism
- 2 Reduced glutathione + Hydrogen peroxide -> Oxidized glutathione + 2 H2O in the cytosol. Glutathione peridoxase (EC 1.11.1.9), encoded by WP_054180822.1.

Tyrosine metabolism
- 2-Hydroxyhepta-2-4-dienedioate <-> 2-Oxohept-3-ene-1,7-dioate in the cytosol. 2-hydroxyhepta-2,4-diene-1,7-dioate isomerase, encoded by WP_054178240.1 or WP_054180599.1.
- H2O + 2-Oxohept-3-ene-1,7-dioate -> 2,4-Dihydroxyhept-2-enedioate in the cytosol. 2-oxo-hept-3-ene-1,7-dioate hydratase (EC 4.2.1.-), encoded by WP_054178236.1 or WP_054180246.1.

Polyprenyl Metabolism
- 2-C-methyl-D-erythritol 2,4-cyclodiphosphate + H+ -> 1-hydroxy-2-methyl-2-(E)-butenyl 4-diphosphate + H2O in the cytosol. 2C-methyl-D-erythritol 2,4 cyclodiphosphate dehydratase, encoded by WP_054179421.1.

Oxidoreduction of electron transfer metabolites
- 4.5 H+ [cytosol] + NADH [cytosol] + Ubiquinone-8 [cytosol] -> NAD+ [cytosol] + Ubiquinol-8 [cytosol] + 3.5 H+ [extracellular space]. NADH dehydrogenase (ubiquinone-8 & 3.5 protons) (EC 1.6.5.3), encoded by WP_002913178.1 and WP_038156609.1 and WP_038156613.1 and WP_038156615.1 and WP_038156626.1 and WP_054179278.1 and WP_054179279.1 and WP_054179280.1 and WP_054179281.1 and WP_054179282.1 and WP_054179283.1 and WP_054179284.1 and WP_054179359.1.
- H+ + NADPH + Succinyl-CoA <-> CoA + NADP+ + Succinic semialdehyde in the cytosol. Succinyl-coA reductase (NADPH) (EC 1.2.1.76), encoded by WP_054179046.1.

Biomass and maintenance functions
- ATP + H2O -> ADP + H+ + Phosphate in the cytosol. Nucleoside-triphosphatase (ATP) (EC 3.6.4.9), encoded by WP_038160907.1 or WP_054178306.1 or WP_072170982.1.
- ATP + H2O -> ADP + H+ + Phosphate in the cytosol. ATP maintenance requirement (EC 3.6.1.15, 3.6.1.3, 3.6.1.5), spontaneous (no gene).

Pyrimidine metabolism
- H2O + UTP -> H+ + Phosphate + UDP in the cytosol. Nucleoside-triphosphatase (UTP) (EC 3.6.1.5), encoded by WP_054177744.1.
- ITP + Uridine -> H+ + IDP + UMP in the cytosol. Uridine kinase (ITP:Uridine) (EC 2.7.1.48), encoded by WP_054177841.1.

Nitrite metabolism
- Nitrate + Reduced thioredoxin -> H2O + Nitrite + Oxidized thioredoxin in the cytosol. NTRARz, encoded by WP_049855879.1.

ORN transport
- ATP [cytosol] + H2O [cytosol] + Ornithine [extracellular space] -> ADP [cytosol] + H+ [cytosol] + Ornithine [cytosol] + Phosphate [cytosol]. Ornithine transport via ABC system (EC 3.6.3.21), encoded by WP_054179305.1 and WP_054179306.1 and WP_054179307.1 and WP_054179309.1.

Amino Acid Metabolism
- N2-Acetyl-L-ornithine + L-Glutamate <-> N-Acetyl-L-glutamate + Ornithine in the cytosol. Ornithine transacetylase (EC 2.3.1.35), no gene assigned.
- L-Homoserine + O-Phospho-L-serine -> O-Phospho-L-homoserine + L-Serine in the cytosol. Phosphoserine:homoserine phosphotransferase, encoded by WP_054177874.1.

Respiration
- ATP + Diphosphate -> ADP + Inorganic triphosphate in the cytosol. Polyphosphate kinase, encoded by WP_054179434.1.
- ATP + Phosphate -> ADP + Diphosphate in the cytosol. Polyphosphate kinase, encoded by WP_054179434.1.

Vitamin B6 metabolism
- O2 + Pyridoxine -> Hydrogen peroxide + Pyridoxal in the cytosol. Pyridoxine oxidase (EC 1.4.3.5), encoded by WP_054179674.1.

Raffinose Metabolism
- H2O + Raffinose -> D-Fructose + Melibiose in the cytosol. Raffinose hydrolyzing enzyme (EC 3.2.1.26), encoded by WP_054180315.1.

Alternate Carbon source
- H2O + Raffinose -> D-Fructose + Melibiose in the periplasm. Raffinose hydrolase (EC 3.2.1.26), encoded by WP_054180315.1.

Pentose and glucuronate interconversions
- ATP + D-Ribulose -> ADP + H+ + D-Ribulose 5-phosphate in the cytosol. RBK Dr (EC 2.7.1.16, 2.7.1.47), encoded by WP_054179399.1.

PEP-dependent transporter
- Phosphoenolpyruvate [cytosol] + D-Sorbitol [extracellular space] -> Pyruvate [cytosol] + D-Sorbitol 6-phosphate [cytosol]. D-sorbitol transport via PEP:Pyr PTS, encoded by WP_038156906.1 and WP_054177670.1 and WP_054177671.1 and WP_054177672.1 and WP_054179476.1.

Aromatic Compound degradation
- 4 H+ + Succinyl-CoA + Benzoate <-> Succinate + Benzoyl-CoA in the cytosol. Succinyl:benzoate CoA transferase, encoded by WP_054179370.1.
- 4-Hydroxybenzoate + Succinyl-CoA <-> Succinate + 4 hydroxybenoyl CoA in the cytosol. Succinyl:4-hydroxybenzoate CoA transferase, encoded by WP_054179370.1.

SUCC transport
- ATP [cytosol] + H2O [cytosol] + Succinate [extracellular space] -> ADP [cytosol] + H+ [cytosol] + Phosphate [cytosol] + Succinate [cytosol]. Succinate transport via ABC system, encoded by WP_054181157.1.

FUM transport
- Succinate [cytosol] + Fumarate [extracellular space] <-> Fumarate [cytosol] + Succinate [extracellular space]. Succinate:fumarate antiporter, encoded by WP_054179093.1 or WP_054179691.1 or WP_054179869.1.

Cofactor and Prosthetic Group Metabolism
- Hydrogen peroxide + Reduced thioredoxin -> 2 H2O + Oxidized thioredoxin in the cytosol. Hydrogen peroxide reductase (thioredoxin) (EC 1.11.1.16), encoded by WP_054180822.1 or (WP_038156982.1 and WP_054179372.1) or (WP_038156982.1 and WP_054180986.1).

Thiamine metabolism
- H2O + Thiamin -> 4-Amino-5-hydroxymethyl-2-methylpyrimidine + 4-Methyl-5-(2-hydroxyethyl)-thiazole + H+ in the cytosol. Thiaminase (EC 3.5.99.2), no gene assigned.

Tryptophan metabolism
- 2-Oxoglutarate + L-Tryptophan <-> L-Glutamate + Indolepyruvate in the cytosol. Tryptophan transaminase (EC 2.6.1.27), encoded by WP_054177921.1 or WP_054179763.1 or WP_054180080.1 or WP_054180212.1.